A KEGG organism pathway
Organism: Haloarcula salina MBLA0135
Genes are placed on KEGG's reference pathway by orthology. The organism may not use every step.
Only part of this genome's gene assignments is listed here.

[Reactions]
L-Aspartate => beta-Alanine. L-Aspartate <=> beta-Alanine + CO2 (R00489, EC 4.1.1.11). Catalysed by tyrosine decarboxylase / aspartate 1-decarboxylase: mfnA (ACOZ4I_12355).

This pathway is Pantothenate and CoA biosynthesis - Haloarcula salina MBLA0135.
KEGG pathway hsaa00770
Class: Metabolism > Metabolism of cofactors and vitamins
